Organism: Zea mays
Source: MapMan bin assignment (PLAZA 5.0)

Genes assigned to this bin (5):
- LOC100191825 (uncharacterized LOC100191825)
- LOC100280316 (uncharacterized LOC100280316)
- LOC100382193 (uncharacterized LOC100382193)
- LOC100382361 (Chaperone protein dnaJ A6 chloroplastic)
- LOC103641303 (chaperone protein dnaJ A7A, chloroplastic)

MapMan bin: Protein homeostasis > protein quality control > plastidial Hsp70 chaperone system > co-chaperone (Hsp40)
Identifier: 19.1.4.2
Parent bin: Protein homeostasis > protein quality control > plastidial Hsp70 chaperone system
